Glycolysis/gluconeogenesis in Brachyspira aalborgi 513A
Subsystem of AGORA2 Brachyspira aalborgi 513A, a genome-scale metabolic model of Brachyspira aalborgi 513A, version 2.01. It holds 30 reactions and 27 genes.

reaction | equation | compartment | EC | gene rule | PMID
6-phospho-beta-glucosidase | H2O + Salicin 6-phosphate -> 2-(Hydroxymethyl)phenol + D-Glucose 6-phosphate | cytosol | 3.2.1.86 | Brachyspira_aalborgi_513A__.RAST.CDS.1593 | -
alpha-D-Glucose 6-phosphate ketol-isomerase | D-Glucose 6-phosphate <-> beta-D-glucose 6-phosphate | cytosol | 5.3.1.9 | Brachyspira_aalborgi_513A__.RAST.CDS.662 | -
beta-D-Glucose 6-phosphate ketol-isomerase | beta-D-glucose 6-phosphate <-> D-Fructose 6-phosphate | cytosol | 5.3.1.9 | Brachyspira_aalborgi_513A__.RAST.CDS.662 | -
Phosphofructokinase | ATP + D-Fructose 6-phosphate -> ADP + D-Fructose 1,6-bisphosphate + H+ | cytosol | 2.7.1.11 | Brachyspira_aalborgi_513A__.RAST.CDS.610 | -
Fructose-Bisphosphate Aldolase | D-Fructose 1,6-bisphosphate <-> Dihydroxyacetone phosphate + Glyceraldehyde 3-phosphate | cytosol | 4.1.2.13 | Brachyspira_aalborgi_513A__.RAST.CDS.768 | -
Triose-Phosphate Isomerase | Dihydroxyacetone phosphate <-> Glyceraldehyde 3-phosphate | cytosol | 5.3.1.1 | Brachyspira_aalborgi_513A__.RAST.CDS.1146 | -
Glyceraldehyde-3-Phosphate Dehydrogenase | Glyceraldehyde 3-phosphate + NAD+ + phosphate <-> 3-Phospho-D-glyceroyl phosphate + H+ + NADH | cytosol | 1.2.1.12, 1.2.1.59 | Brachyspira_aalborgi_513A__.RAST.CDS.2061 | -
Phosphoglycerate Kinase | 3-Phospho-D-glycerate + ATP <-> 3-Phospho-D-glyceroyl phosphate + ADP | cytosol | 2.7.2.3 | Brachyspira_aalborgi_513A__.RAST.CDS.2060 | -
Fructose-Bisphosphatase | D-Fructose 1,6-bisphosphate + H2O -> D-Fructose 6-phosphate + phosphate | cytosol | 3.1.3.11 | Brachyspira_aalborgi_513A__.RAST.CDS.652 | -
Glucose-6-Phosphate Isomerase | D-Glucose 6-phosphate <-> D-Fructose 6-phosphate | cytosol | 5.3.1.9 | Brachyspira_aalborgi_513A__.RAST.CDS.662 | -
phosphoglucomutase | beta D-Glucose 1-phosphate <-> beta-D-glucose 6-phosphate | cytosol | 5.4.2.2 | Brachyspira_aalborgi_513A__.RAST.CDS.1558 | -
Phosphoglucomutase | D-Glucose 1-phosphate <-> D-Glucose 6-phosphate | cytosol | 5.4.2.2, 5.4.2.5, 5.4.2.8 | Brachyspira_aalborgi_513A__.RAST.CDS.1869 | -
Salicin 6 phosphate glucohydrolase | H2O + Salicin 6-phosphate -> 2-(Hydroxymethyl)phenol + beta-D-glucose 6-phosphate | cytosol | 3.2.1.86 | Brachyspira_aalborgi_513A__.RAST.CDS.1593 | -
Arbutin 6-phosphate glucohydrolase | Arbutin 6-phosphate + H2O -> D-Glucose 6-phosphate + Hydroquinone | cytosol | 3.2.1.86 | Brachyspira_aalborgi_513A__.RAST.CDS.1593 | -
Arbutin 6-phosphate glucohydrolase | Arbutin 6-phosphate + H2O -> beta-D-glucose 6-phosphate + Hydroquinone | cytosol | 3.2.1.86 | Brachyspira_aalborgi_513A__.RAST.CDS.1593 | -
alcohol dehydrogenase (ethanol) | Ethanol + NAD+ <-> Acetaldehyde + H+ + NADH | cytosol | 1.1.1.1, 1.1.1.71 | Brachyspira_aalborgi_513A__.RAST.CDS.2041 or Brachyspira_aalborgi_513A__.RAST.CDS.167 or Brachyspira_aalborgi_513A__.RAST.CDS.24 | -
6-phospho-beta-glucosidase | 6-Phospho-beta-D-glucosyl-(1,4)-D-glucose + H2O -> D-Glucose 6-phosphate + D-glucose | cytosol | 3.2.1.86 | Brachyspira_aalborgi_513A__.RAST.CDS.1593 | -
aldose 1-epimerase (glucose), reversible | beta D-glucose <-> D-glucose | cytosol | 5.1.3.3 | Brachyspira_aalborgi_513A__.RAST.CDS.2186 | -
Hexokinase (D-Glucose:ATP) | ATP + D-glucose -> ADP + D-Glucose 6-phosphate + H+ | cytosol | 2.7.1.1, 2.7.1.2 | Brachyspira_aalborgi_513A__.RAST.CDS.1163 | -
Enolase | D-Glycerate 2-phosphate <-> H2O + Phosphoenolpyruvate | cytosol | 4.2.1.11 | Brachyspira_aalborgi_513A__.RAST.CDS.1660 | -
Pyruvate Kinase | ADP + H+ + Phosphoenolpyruvate -> ATP + Pyruvate | cytosol | 2.7.1.40 | Brachyspira_aalborgi_513A__.RAST.CDS.1916 | -
L-Lactate Dehydrogenase | L-lactate + NAD+ <-> H+ + NADH + Pyruvate | cytosol | 1.1.1.27 | Brachyspira_aalborgi_513A__.RAST.CDS.933 or Brachyspira_aalborgi_513A__.RAST.CDS.1213 or Brachyspira_aalborgi_513A__.RAST.CDS.122 or Brachyspira_aalborgi_513A__.RAST.CDS.959 | -
Pyruvate,phosphate dikinase. | ATP + phosphate + Pyruvate -> AMP + H+ + Phosphoenolpyruvate + Diphosphate | cytosol | 2.7.9.1 | Brachyspira_aalborgi_513A__.RAST.CDS.1733 | -
glucose-1-phosphate adenylyltransferase | ATP + D-Glucose 1-phosphate + H+ -> ADP alpha-D-glucoside(2-) + Diphosphate | cytosol | 2.7.7.27 | unknown gene and Brachyspira_aalborgi_513A__.RAST.CDS.910 | -
ATPD-glucose 6-phosphotransferase | ATP + beta D-glucose -> ADP + beta-D-glucose 6-phosphate + H+ | cytosol | 2.7.1.1 | Brachyspira_aalborgi_513A__.RAST.CDS.1163 | -
pyruvate dehydrogenase (dihydrolipoamide) reversible | S-Acetyldihydrolipoamide + CoA <-> Acetyl-CoA + dihydrolipoamide | cytosol | 2.3.1.12 | Brachyspira_aalborgi_513A__.RAST.CDS.2197 | -
pyruvate dehydrogenase (dihydrolipoamide dehydrogenase) | dihydrolipoamide + NAD+ -> H+ + lipoamide + NADH | cytosol | 1.8.1.4 | Brachyspira_aalborgi_513A__.RAST.CDS.2198 | -
Phosphoenolpyruvate Carboxykinase (GTP) | GTP + Oxaloacetate -> CO2 + GDP + Phosphoenolpyruvate | cytosol | 4.1.1.32 | Brachyspira_aalborgi_513A__.RAST.CDS.2260 | -
Phosphofructokinase | ATP + D-Tagatose 6-phosphate -> ADP + H+ + D-Tagatose 1,6-biphosphate | cytosol | 2.7.1.11 | Brachyspira_aalborgi_513A__.RAST.CDS.610 | -
Phosphoglycerate Mutase | D-Glycerate 2-phosphate <-> 3-Phospho-D-glycerate | cytosol | 5.4.2.1, 5.4.2.11, 5.4.2.12 | Brachyspira_aalborgi_513A__.RAST.CDS.1022 | -